Organism: Geodermatophilus aquaeductus. Proteins placed by automatic annotation (unreviewed entries).

Sub-pathway: UDP from UMP (UMPK route)
Step 1 of 1: UMP kinase (EC 2.7.4.22). Genes: pyrH (SAMN06273567_10538, A0A521EEQ7)
  UMP + ATP = UDP + ADP [RHEA:24400]

Sub-pathway: CTP from UDP
Step 2 of 2: CTP synthase (glutamine hydrolyzing) (EC 6.3.4.2). Genes: pyrG (SAMN06273567_11756, A0A521FTP0)
  UTP + L-glutamine + ATP + H2O = CTP + L-glutamate + ADP + phosphate + 2 H(+) [RHEA:26426]
  L-glutamine + H2O = L-glutamate + NH4(+) [RHEA:15889]
  UTP + NH4(+) + ATP = CTP + ADP + phosphate + 2 H(+) [RHEA:16597]

Pathway: CTP biosynthesis via de novo pathway (pyrimidine metabolism) in Geodermatophilus aquaeductus.
